# D-Amino acid metabolism - Corynebacterium durum
KEGG pathway cdur00470
Organism: Corynebacterium durum (Prokaryotes > Bacteria > Actinomycetota > Corynebacterium)
The steps and any description are KEGG's general ones. This genome's genes are matched to them by orthology.
Class: Metabolism > Metabolism of other amino acids

[Reactions]
* L-Alanine <=> D-Alanine (R00401, EC 5.1.1.1). Catalysed by alanine racemase: alr (CDUR_02095).
* D-Alanine => D-Alanyl-D-alanine. ATP + 2 D-Alanine <=> ADP + Orthophosphate + D-Alanyl-D-alanine (R01150, EC 6.3.2.4). Catalysed by D-alanine-D-alanine ligase: ddl (CDUR_05825).
* D-Glutamine => D-Glutamate. D-Glutamine + H2O <=> D-Glutamate + Ammonia (R01579, EC 3.5.1.2). Catalysed by glutaminase: glsA2 (CDUR_09620); phosphoribosylformylglycinamidine synthase subunit PurQ / glutaminase: purQ (CDUR_11465).
* D-Glutamate => UDP-N-acetylmuramoyl-L-alanyl-D-glutamate. ATP + UDP-N-acetylmuramoyl-L-alanine + D-Glutamate <=> ADP + Orthophosphate + UDP-N-acetylmuramoyl-L-alanyl-D-glutamate (R02783, EC 6.3.2.9). Catalysed by UDP-N-acetylmuramoylalanine--D-glutamate ligase: murD (CDUR_09060).
* L-Glutamate <=> D-Glutamate (R00260, EC 5.1.1.3). Catalysed by glutamate racemase: murI (CDUR_10835).
* LL-2,6-Diaminoheptanedioate <=> meso-2,6-Diaminoheptanedioate (R02735, EC 5.1.1.7). Catalysed by diaminopimelate epimerase: dapF (CDUR_07750).
* meso-2,6-Diaminoheptanedioate => L-Lysine. meso-2,6-Diaminoheptanedioate <=> L-Lysine + CO2 (R00451, EC 4.1.1.20). Catalysed by diaminopimelate decarboxylase: lysA (CDUR_05080).
